A KEGG organism pathway
Organism: Mycoplasma miroungigenitalium (Prokaryotes > Bacteria > Mycoplasmatota > Mycoplasma)
Derived from the reference map by orthology, which does not show that the pathway is active here.

Reactions
Indole-3-acetaldehyde => Indole-3-acetate. Indole-3-acetaldehyde + NAD+ + H2O <=> Indole-3-acetate + NADH + H+ (R02678, EC 1.2.1.3). Catalysed by aldehyde dehydrogenase (NAD+): HLA87_01410.
2-Oxoadipate => Glutaryl-CoA. 2-Oxoadipate + CoA + NAD+ <=> Glutaryl-CoA + CO2 + NADH + H+ (R01933, EC 1.2.1.-). Catalysed by dihydrolipoyl dehydrogenase: lpdA (HLA87_01790).
5-Hydroxyindoleacetaldehyde => 5-Hydroxyindoleacetate. 5-Hydroxyindoleacetaldehyde + NAD+ + H2O <=> 5-Hydroxyindoleacetate + H+ + NADH (R04903, EC 1.2.1.3). Catalysed by aldehyde dehydrogenase (NAD+): HLA87_01410.

This pathway is Tryptophan metabolism - Mycoplasma miroungigenitalium.
KEGG pathway mmir00380
Class: Metabolism > Amino acid metabolism
